One subsystem of EMBL GEMs Rhizobacter gummiphilus NS21, a genome-scale metabolic model of Rhizobacter gummiphilus NS21: 30 reactions and 22 genes.
The model file names no subsystems; reactions are grouped by the subsystem or pathway that their identifiers have in BiGG, VMH, KEGG or MetaCyc, so a group may be only a fragment of its pathway.

- Acetaldehyde [extracellular space] <-> Acetaldehyde [cytosol]. Acetaldehyde reversible transport, spontaneous (no gene).
- 2-Oxoglutarate [extracellular space] + H+ [extracellular space] <-> 2-Oxoglutarate [cytosol] + H+ [cytosol]. 2 oxoglutarate reversible transport via symport, encoded by WP_085753711.1.
- L-Aspartate [extracellular space] + 2 H+ [extracellular space] -> L-Aspartate [cytosol] + 2 H+ [cytosol]. Aspartate transport via proton symport (2 H), encoded by WP_085751911.1.
- Benzoate [extracellular space] <-> Benzoate [cytosol]. Benzoate transport (diffusion), spontaneous (no gene).
- Choline [extracellular space] + H+ [extracellular space] <-> Choline [cytosol] + H+ [cytosol]. Choline transport via proton symport, no gene assigned.
- CO2 [extracellular space] <-> CO2 [cytosol]. CO2 transporter via diffusion, spontaneous (no gene).
- H+ [extracellular space] + D-Lactate [extracellular space] <-> H+ [cytosol] + D-Lactate [cytosol]. D lactate transport via proton symport, encoded by WP_085751403.1.
- Fumarate [extracellular space] + 2 H+ [extracellular space] -> Fumarate [cytosol] + 2 H+ [cytosol]. Fumarate transport via proton symport (2 H), encoded by WP_085751911.1.
- D-Glucose [extracellular space] + H+ [extracellular space] -> D-Glucose [cytosol] + H+ [cytosol]. D-glucose transport in via proton symport, encoded by WP_085752309.1.
- Glycolate [extracellular space] + H+ [extracellular space] <-> Glycolate [cytosol] + H+ [cytosol]. Glycolate transport via proton symport, reversible, encoded by WP_085751403.1.
- H2O [extracellular space] <-> H2O [cytosol]. H2O transport via diffusion, encoded by WP_085750092.1 (can also be spontaneous).
- Hydrogen sulfide [extracellular space] <-> Hydrogen sulfide [cytosol]. H2St, spontaneous (no gene).
- H+ [extracellular space] + Potassium [extracellular space] -> H+ [cytosol] + Potassium [cytosol]. Potassium reversible transport  via proton symport, encoded by WP_085749105.1.
- H+ [extracellular space] + Lactose [extracellular space] <-> H+ [cytosol] + Lactose [cytosol]. Lactose transport via proton symport, no gene assigned.
- H+ [extracellular space] + L-Lactate [extracellular space] <-> H+ [cytosol] + L-Lactate [cytosol]. L lactate reversible transport via proton symport, encoded by WP_085751403.1.
- 2 H+ [extracellular space] + L-Malate [extracellular space] -> 2 H+ [cytosol] + L-Malate [cytosol]. Malate transport via proton symport (2 H), encoded by WP_085751911.1.
- Sodium [cytosol] + H+ [extracellular space] -> H+ [cytosol] + Sodium [extracellular space]. Sodium proton antiporter  HNA is 11, encoded by WP_085752153.1 or WP_085752155.1 or WP_085752157.1 or WP_085752158.1 or WP_085752437.1 or WP_085752496.1 or WP_085753307.1 or WP_085754168.1.
- Ammonium [extracellular space] <-> Ammonium [cytosol]. Ammonia reversible transport, encoded by WP_085753680.1 (can also be spontaneous).
- NMN [extracellular space] -> NMN [cytosol]. NMN permease, encoded by WP_085753785.1.
- O2 [extracellular space] <-> O2 [cytosol]. O2 transport  diffusion, spontaneous (no gene).
- H+ [extracellular space] + Phosphate [extracellular space] <-> H+ [cytosol] + Phosphate [cytosol]. Phosphate reversible transport via symport, encoded by WP_085751959.1.
- Sodium [extracellular space] + (R)-Pantothenate [extracellular space] <-> Sodium [cytosol] + (R)-Pantothenate [cytosol]. Pantothenate sodium symporter, encoded by WP_085752460.1.
- H+ [extracellular space] + L-Proline [extracellular space] <-> H+ [cytosol] + L-Proline [cytosol]. L proline reversible transport via proton symport, encoded by WP_085748942.1 or WP_085752460.1 or WP_085753278.1.
- Sodium [extracellular space] + L-Proline [extracellular space] -> Sodium [cytosol] + L-Proline [cytosol]. Na+/Proline-L symporter, encoded by WP_085752460.1.
- Ornithine [cytosol] + Putrescine [extracellular space] <-> Putrescine [cytosol] + Ornithine [extracellular space]. Putrescine/ornithine antiporter, encoded by WP_085754117.1.
- H+ [extracellular space] + Putrescine [extracellular space] -> H+ [cytosol] + Putrescine [cytosol]. Putrescine transport in via proton symport, reversible, encoded by WP_085754117.1.
- Spermidine [cytosol] + H+ [extracellular space] -> H+ [cytosol] + Spermidine [extracellular space]. Spermidine transport out via proton antiport, encoded by WP_085754186.1.
- 2 H+ [extracellular space] + Succinate [extracellular space] -> 2 H+ [cytosol] + Succinate [cytosol]. Succinate transport via proton symport (2 H), encoded by WP_085751911.1.
- H+ [extracellular space] + Succinate [extracellular space] <-> H+ [cytosol] + Succinate [cytosol]. Succinate transport via proton symport, encoded by WP_085753711.1.
- H+ [extracellular space] + Xanthosine [extracellular space] <-> H+ [cytosol] + Xanthosine [cytosol]. Xanthosine transport in via proton symport, no gene assigned.

Genes: WP_085753711.1, WP_085751911.1, WP_085751403.1, WP_085752309.1, WP_085750092.1, WP_085749105.1, WP_085752153.1, WP_085752155.1, WP_085752157.1, WP_085752158.1, WP_085752437.1, WP_085752496.1, WP_085753307.1, WP_085754168.1, WP_085753680.1, WP_085753785.1, WP_085751959.1, WP_085752460.1, WP_085748942.1, WP_085753278.1, WP_085754117.1, WP_085754186.1

Subsystem: Transport, extracellular